L-valine biosynthesis in Alkalihalophilus pseudofirmus OF4

Class: Amino-acid biosynthesis. Proteins placed by automatic annotation (unreviewed entries).

Sub-pathway: L-valine from pyruvate
Step 1 of 4: acetolactate synthase (EC 2.2.1.6). Genes: ilvH (BpOF4_03020, D3FWD9), ilvB (BpOF4_03025, D3FWE0)
  2 pyruvate + H(+) = (2S)-2-acetolactate + CO2 [RHEA:25249]
Step 2 of 4: ketol-acid reductoisomerase (NADP(+)) (EC 1.1.1.86); ketol-acid reductoisomerase [NAD(P)(+)] (EC 1.1.1.383). Genes: ilvC (BpOF4_03015, D3FWD8)
  (2R)-2,3-dihydroxy-3-methylbutanoate + NADP(+) = (2S)-2-acetolactate + NADPH + H(+) [RHEA:22068]
  (2R,3R)-2,3-dihydroxy-3-methylpentanoate + NADP(+) = (S)-2-ethyl-2-hydroxy-3-oxobutanoate + NADPH + H(+) [RHEA:13493]
Step 3 of 4: dihydroxy-acid dehydratase (EC 4.2.1.9). Genes: ilvD (BpOF4_10935, D3FV39), ilvD (BpOF4_03035, D3FWE2)
  (2R)-2,3-dihydroxy-3-methylbutanoate = 3-methyl-2-oxobutanoate + H2O [RHEA:24809]
  (2R,3R)-2,3-dihydroxy-3-methylpentanoate = (S)-3-methyl-2-oxopentanoate + H2O [RHEA:27694]
Step 4 of 4: branched-chain-amino-acid transaminase (EC 2.6.1.42). Genes: ilvE (BpOF4_03040, D3FWE3)
  L-leucine + 2-oxoglutarate = 4-methyl-2-oxopentanoate + L-glutamate [RHEA:18321]
  L-valine + 2-oxoglutarate = 3-methyl-2-oxobutanoate + L-glutamate [RHEA:24813]
  L-isoleucine + 2-oxoglutarate = (S)-3-methyl-2-oxopentanoate + L-glutamate [RHEA:24801]
